Organism: Saccharum spontaneum
Source: MapMan bin assignment (PLAZA 5.0)

Genes assigned to this bin (2):
- Sspon.01G0048320-2D
- Sspon.01G0048320-1B

MapMan bin: Photosynthesis > photophosphorylation > photosystem I > PS-I complex > component PsaD
Identifier: 1.1.4.2.4
Parent bin: Photosynthesis > photophosphorylation > photosystem I > PS-I complex
